Organism: Rattus norvegicus (translated from human by orthology)
Evidence: text mining, prediction, high-throughput screens or automatic expansion of pathway diagrams; not curated as such by hand

Text-mined or predicted regulation:
- A0A8I5ZMQ8 regulates transcription of [this gene product] [ENCODE-proximal, PAZAR, DoRothEA confidence D; PMID 21795385]
- E2f4 regulates transcription of [this gene product] [ARACNe-GTEx, PAZAR, DoRothEA confidence D; PMID 21247883]
- Ets1 regulates transcription of [this gene product] [PAZAR, DoRothEA confidence D; PMID 20019798]
- Gata2 (Endothelial transcription factor GATA-2) regulates transcription of [this gene product] [PAZAR, DoRothEA confidence D; PMID 21808000]
- Hnf4a regulates transcription of [this gene product] [PAZAR, DoRothEA confidence D; PMID 21646355]
- Transcription factors without a cited paper, each regulates transcription of [this gene product]: E2f6, Egr1, Max [ENCODE-proximal]; Esr1, Fos, Foxp1, Zfp263 [PAZAR, DoRothEA confidence D]; Hes1, Nfya, Nr2c2, Snapc4 [ReMap, DoRothEA confidence D]

Target: Dnajc11
Identifier: A6IUF7